A KEGG organism pathway
Organism: Prionailurus bengalensis (leopard cat) (Eukaryotes > Animals > Mammals > Carnivora)
Derived from the reference map by orthology, which does not show that the pathway is active here.

Interactions and regulation (reference wiring, genes placed by orthology)
- BGC 945 inhibits TYMS.
- Plevitrexed (INN) inhibits TYMS.
- Talotrexin ammonium (USAN) inhibits DHFR.
- Trimetrexate (USAN/INN) inhibits DHFR.
- CHUK/IKBKB/IKBKG indirectly activates NFKB1/RELA.
- NFKB1/RELA induces expression of TNF, IL1B and IL6.

Genes
- DHFR (122490391): dihydrofolate reductase isoform X1 [K00287; EC 1.5.1.3]
- MTR (122492695): methionine synthase isoform X1 [K00548; EC 2.1.1.13]
- TYMS (122470613): thymidylate synthase [K00560; EC 2.1.1.45]
- SHMT2 (122473803): serine hydroxymethyltransferase, mitochondrial isoform X1 [K00600; EC 2.1.2.1]
- SHMT1 (122485035): serine hydroxymethyltransferase, cytosolic [K00600; EC 2.1.2.1]
- ATIC (122481736): bifunctional purine biosynthesis protein ATIC [K00602; EC 2.1.2.3, 3.5.4.10]
- GGH (122495452): gamma-glutamyl hydrolase [K01307; EC 3.4.19.9]
- FPGS (122474798): folylpolyglutamate synthase, mitochondrial [K01930; EC 6.3.2.17]
- NFKB1 (122478010): nuclear factor NF-kappa-B p105 subunit isoform X1 [K02580]
- TNF (122478253): tumor necrosis factor [K03156]
- CHUK (122493134): inhibitor of nuclear factor kappa-B kinase subunit alpha isoform X1 [K04467; EC 2.7.11.10]
- IL1B (122497169): interleukin-1 beta [K04519]
- RELA (122484468): transcription factor p65 [K04735]
- IL6 (122487989): interleukin-6 [K05405]
- ABCC1 (122471627): multidrug resistance-associated protein 1 isoform X1 [K05665; EC 7.6.2.3]
- ABCC2 (122493128): ATP-binding cassette, subfamily C (CFTR/MRP), member 2 [K05666]
- ABCC3 (122484671): ATP-binding cassette, subfamily C (CFTR/MRP), member 3 [K05667]
- ABCC5 (122491675): ATP-binding cassette, subfamily C (CFTR/MRP), member 5 [K05668]
- ABCC4 (122483984): ATP-binding cassette, subfamily C (CFTR/MRP), member 4 [K05673]
- ABCG2 (122478671): broad substrate specificity ATP-binding cassette transporter ABCG2 isoform X1 [K05681]
- IKBKB (122472994): inhibitor of nuclear factor kappa-B kinase subunit beta isoform X1 [K07209; EC 2.7.11.10]
- IKBKG (122477442): NF-kappa-B essential modulator isoform X1 [K07210]
- GART (122491215): trifunctional purine biosynthetic protein adenosine-3 [K11787; EC 6.3.4.13, 2.1.2.2, 6.3.3.1]
- 122483381: folate receptor gamma-like [K13649]
- FOLR2 (122483382): folate receptor beta [K13649]
- 122483383: folate receptor alpha-like [K13649]
- SLC19A1 (122491077): solute carrier family 19 (folate transporter), member 1 [K14609]
- SLC46A1 (122485172): MFS transporter, PCFT/HCP family, solute carrier family 46 (folate transporter), member 1 [K14613]
- MTHFR (122479932): methylenetetrahydrofolate reductase isoform X1 [K25004; EC 1.5.1.53]

The pathway described above: Antifolate resistance - Prionailurus bengalensis (leopard cat)
KEGG pathway pbg01523
Class: Human Diseases > Drug resistance: antineoplastic
